Organism: Rattus norvegicus (translated from human by orthology)
Evidence: text mining, prediction, high-throughput screens or automatic expansion of pathway diagrams; not curated as such by hand

Text-mined or predicted regulation:
1. Epas1 regulates transcription of [this gene product] [PAZAR, DoRothEA confidence D; PMID 20061373]
2. Transcription factors without a cited paper, each regulates transcription of [this gene product]: A0A8I5ZMQ8, E2f4, Egr1, Esr1, Ets1, Fos, Foxa1, Gata2, Gata3, Hnf4a, Mitf, Prdm14, Tfap2c [PAZAR, DoRothEA confidence D]; Jund [ENCODE-distal]; Spi1 [HOCOMOCO, PAZAR, DoRothEA confidence C]; Tal1 [ENCODE-proximal, PAZAR, DoRothEA confidence D]; Usf2 [ReMap, DoRothEA confidence D]

Target: Bnip3l
Identifier: A6K6N6